Lipid metabolism > fatty acid biosynthesis > endoplasmic reticulum-localized fatty acid elongase (FAE) system
Lotus japonicus, MapMan bin assignment (PLAZA 5.0)

Identifier: 5.1.6
Parent bin: Lipid metabolism > fatty acid biosynthesis
Child terms with annotated genes: Lipid metabolism > fatty acid biosynthesis > endoplasmic reticulum-localized fatty acid elongase (FAE) system > fatty acid elongation complex (31); Lipid metabolism > fatty acid biosynthesis > endoplasmic reticulum-localized fatty acid elongase (FAE) system > very long chain fatty acid elongation (2)

Lipid metabolism > fatty acid biosynthesis > endoplasmic reticulum-localized fatty acid elongase (FAE) system > fatty acid elongation complex (31):
Lj1g0024013, Lj6g0017008, Lj1g0016400, Lj4g0021837, Lj2g0000294, Lj5g0002921, Lj4g0025587, Lj6g0011891, Lj6g0021611, Lj1g0006204, Lj4g0024564, Lj5g0021057, Lj4g0019109, Lj2g0017167, Lj2g0003962, Lj5g0006753, Lj1g0012898, Lj5g0005487, LjContig00564g0003972, Lj5g0003392, Lj6g0020802, Lj3g0002001, Lj3g0011341, Lj3g0013121, Lj6g0022380,
Lj6g0010073, Lj6g0015272, Lj1g0024919, Lj3g0000149, Lj6g0003855, Lj5g0002344

Lipid metabolism > fatty acid biosynthesis > endoplasmic reticulum-localized fatty acid elongase (FAE) system > very long chain fatty acid elongation (2):
- Lj4g0015912
- Lj5g0011660
